Arginine biosynthesis in Aristophania vespae DM15PD

Genome GCF_022459015.1 (Alphaproteobacteria); 10 of 12 orthologous groups present.

- ArgJ, Glutamate N-acetyltransferase (ornithine transacetylase) (COG1364; EC 2.3.1.1;EC 2.3.1.35): DM15PD_RS07470 (WP_272915531.1, 412 aa)
- ArgB, N-acetylglutamate kinase (COG0548; EC 2.7.2.8): DM15PD_RS08140 (WP_272915590.1, 305 aa)
- ArgC, N-acetyl-gamma-glutamylphosphate reductase (COG0002; EC 1.2.1.38): DM15PD_RS05810 (WP_272915356.1, 300 aa)
- ArgD, Acetylornithine aminotransferase (COG4992; EC 2.6.1.11;EC 2.6.1.17): DM15PD_RS05625 (WP_272915337.1, 400 aa)
- ArgE, Acetylornithine deacetylase (COG0624; EC 3.5.1.16): DM15PD_RS00650 (WP_272915776.1, 469 aa), DM15PD_RS08155 (WP_160618427.1, 380 aa)
- CarA, Carbamoylphosphate synthase small subunit (COG0505; EC 6.3.5.5): DM15PD_RS02740 (WP_272915976.1, 465 aa)
- CarB, Carbamoylphosphate synthase large subunit (COG0458; EC 6.3.5.5): DM15PD_RS02745 (WP_160618932.1, 1084 aa)
- ArgF, Ornithine carbamoyltransferase (COG0078; EC 2.1.3.3): DM15PD_RS05620 (WP_272915336.1, 319 aa)
- ArgG, Argininosuccinate synthase (COG0137; EC 6.3.4.5): DM15PD_RS02420 (WP_160618883.1, 410 aa)
- ArgH, Argininosuccinate lyase (COG0165; EC 4.3.2.1): DM15PD_RS01440 (WP_272915856.1, 477 aa)
Not found in this genome: ArgA (COG1246), ArgD (COG0160)
